Pathway: RNA degradation - Trueperella bernardiae
KEGG pathway tber03018
Organism: Trueperella bernardiae (Prokaryotes > Bacteria > Actinomycetota > Trueperella)
Projected from a reference pathway through KEGG orthologs, so not all of it need apply to this organism.
Only part of this genome's gene assignments is listed here.
Class: Genetic Information Processing > Folding, sorting and degradation

The correct processing, quality control and turnover of cellular RNA molecules are critical to many aspects in the expression of genetic information. In eukaryotes, two major pathways of mRNA decay exist and both pathways are initiated by poly(A) shortening of the mRNA. In the 5' to 3' pathway, this is followed by decapping which then permits the 5' to 3' exonucleolytic degradation of transcripts. In the 3' to 5' pathway, the exosome, a large multisubunit complex, plays a key role. The exosome exists in archaeal cells, too. In bacteria, endoribonuclease E, a key enzyme involved in RNA decay and processing, organizes a protein complex called degradosome. RNase E or R interacts with the phosphate-dependent exoribonuclease polynucleotide phosphorylase, DEAD-box helicases, and additional factors in the RNA-degrading complex.

Genes:
  QPC17_02415: 6-phosphofructokinase 1 [K00850; EC 2.7.1.11]
  QPC17_07665: RNA degradosome polyphosphate kinase [K00937; EC 2.7.4.1]
  QPC17_03175: polyribonucleotide nucleotidyltransferase [K00962; EC 2.7.7.8]
  eno (QPC17_00995): phosphopyruvate hydratase [K01689; EC 4.2.1.11]
  rho (QPC17_06795): transcription termination factor Rho [K03628]
  dnaK (QPC17_07930): molecular chaperone DnaK [K04043]
  groL (QPC17_00325): chaperonin GroEL [K04077; EC 5.6.1.7]
  ppk2 (QPC17_09545): polyphosphate kinase [K22468; EC 2.7.4.34]
